Styrene degradation - Enterococcus devriesei
KEGG pathway ede00643
Organism: Enterococcus devriesei (Prokaryotes > Bacteria > Bacilli > Enterococcus)
Derived from the reference map by orthology, which does not show that the pathway is active here.
Only part of this genome's gene assignments is listed here.
Class: Metabolism > Xenobiotics biodegradation and metabolism

[Reactions]
- Acrylamide => Acrylic acid. Acrylic acid + Ammonia <=> Acrylamide + H2O (R05551, EC 3.5.1.4). Catalysed by amidase: AAEO79_04635.
- 3-Vinylcatechol => 2-Hydroxy-6-oxoocta-2,4,7-trienoate. 3-Vinylcatechol + Oxygen <=> 2-Hydroxy-6-oxoocta-2,4,7-trienoate (R05404, EC 1.13.11.2). Catalysed by catechol 2,3-dioxygenase: AAEO79_09725.
- 2-Phenylacetamide => Phenylacetic acid. 2-Phenylacetamide + H2O <=> Phenylacetic acid + Ammonia (R02540, EC 3.5.1.4). Catalysed by amidase: AAEO79_04635.
